Organism: Podilymbus podiceps. Proteins placed by automatic annotation (unreviewed entries).

Sub-pathway: GMP from XMP (L-Gln route)
Step 1 of 1: GMP synthase (glutamine-hydrolyzing) (EC 6.3.5.2). Genes: Gmps (PODPOD_R13908, A0A7L0SR15)
  XMP + L-glutamine + ATP + H2O = GMP + L-glutamate + AMP + diphosphate + 2 H(+) [RHEA:11680]

Pathway: GMP biosynthesis (purine metabolism) in Podilymbus podiceps.
